# Hippo signaling pathway - multiple species - Micropterus salmoides (largemouth bass)
KEGG pathway msam04392
Organism: Micropterus salmoides (largemouth bass) (Eukaryotes > Animals > Fishes > other Teleostei)
Projected from a reference pathway through KEGG orthologs, so not all of it need apply to this organism.
Class: Environmental Information Processing > Signal transduction

Hippo signaling pathways control diverse aspects of cell proliferation, survival, and morphogenesis in eukaryotes. The core organization of these networks is conserved over a billion years of evolution, with related forms described in animals and fungi. In Drosophila and mammals, Hippo/MST co-operate with Mats/Mob1 and Salvador/WW45 to activate Warts/LATS, which negatively regulates Yorkie/YAP. Yorkie/YAP interact with Scalloped/TEAD to promote gene transcriptions and control organ size through the balance between cell proliferation and apoptosis. In C. elegans, WTS-1 YAP-1 EGL-44 axis is conserved and regulates thermotolerance and healthy lifespan. In S. cerevisiae, the LATS-related Dbf2 or Dbf20 kinase in complex with Mob1 controls mitotic exit and cytokinesis, and the Hippo/MST family of kinases, STE-20, modulates Tec1, the putative yeast TEAD ortholog.

## Interactions and regulation (reference wiring, genes placed by orthology)
dchs1b/dchs2/119883180 [DCHS1_2] indirectly activates the complex of wwc1 + nf2a/nf2b + frmd6/119916086 [FRMD1]/zgc:172136.
rassf1/119886250 [RASSF1] activates stk3.
stk3 activates lats2/lats1 and mob1a/119915077 [MOB1] by phosphorylation.
lats2/lats1 inhibits yap1/119895115 [YAP1] by phosphorylation.
rassf6 inhibits stk3.
119882482 [FAT4]/119888689 [FAT4] indirectly activates the complex of wwc1 + nf2a/nf2b + frmd6/119916086 [FRMD1]/zgc:172136.
csnk1e/119884611 [CSNK1E] indirectly activates the complex of wwc1 + nf2a/nf2b + frmd6/119916086 [FRMD1]/zgc:172136.
wwc1 indirectly activates the complex of sav1 + stk3.
rassf2b/rassf4a inhibits stk3.
limd1a group (limd1a, ajuba, 119890095 [AJUBA], 119918983 [AJUBA], 119918989 [AJUBA]) inhibits sav1 and lats2/lats1.
yap1/119895115 [YAP1] binds tead3b group (tead3b, tead3a, 119890804 [TEAD], 119893864 [TEAD], 119894306 [TEAD]).
dchs1b/dchs2/119883180 [DCHS1_2] indirectly activates the complex of wwc1 + nf2a/nf2b.
119882482 [FAT4]/119888689 [FAT4] indirectly activates the complex of wwc1 + nf2a/nf2b.
csnk1e/119884611 [CSNK1E] indirectly activates the complex of wwc1 + nf2a/nf2b.
wwc1 indirectly activates the complex of sav1 + stk3.
lats2/lats1 inhibits yap1/119895115 [YAP1].
pak1 indirectly activates tead3b group.

## Genes
pak1 (119883141): serine/threonine-protein kinase PAK 1 [K04409; EC 2.7.11.1]
stk3 (119907170): serine/threonine-protein kinase 3 [K04412]
mob1a (119891387): MOB kinase activator 1 [K06685]
119915077: MOB kinase activator 1 [K06685]
lats2 (119904473): serine/threonine-protein kinase LATS2 [K08791; EC 2.7.11.1]
lats1 (119908922): serine/threonine-protein kinase LATS1 [K08791; EC 2.7.11.1]
119884611: casein kinase I-like [K08960; EC 2.7.11.1]
csnk1e (119916255): casein kinase I [K08960; EC 2.7.11.1]
tead3b (119885678): TEA domain family member 3 b isoform X1 [K09448]
119890804: transcriptional enhancer factor TEF-1 isoform X1 [K09448]
119893864: transcriptional enhancer factor TEF-1-like [K09448]
119894306: transcriptional enhancer factor TEF-3-like [K09448]
tead3a (119905148): transcriptional enhancer factor TEF-5 [K09448]
119886250: Ras association domain-containing protein 1 [K09850]
rassf1 (119886419): Ras association domain-containing protein 1 [K09850]
rassf2b (119892055): Ras association domain-containing protein 2/4 [K09851]
rassf4a (119916868): Ras association domain-containing protein 2/4 [K09851]
rassf6 (119914714): Ras association domain-containing protein 6 [K09854]
119883180: protocadherin-16-like [K16507]
dchs1b (119895271): protocadherin-16 [K16507]
dchs2 (119898784): protocadherin-23 [K16507]
119882482: protocadherin Fat 4 [K16669]
119888689: LOW QUALITY PROTEIN: protocadherin Fat 4 [K16669]
119890095: Wilms tumor protein 1-interacting protein homolog [K16682]
limd1a (119897841): Wilms tumor protein 1-interacting protein [K16682]
ajuba (119911462): LIM domain-containing protein ajuba [K16682]
119918983: LIM domain-containing protein 1-like [K16682]
119918989: LOW QUALITY PROTEIN: LIM domain-containing protein 1-like [K16682]
nf2a (119892426): neurofibromin 2a (merlin) [K16684]
nf2b (119895136): neurofibromin 2b (merlin) [K16684]
wwc1 (119894896): protein KIBRA [K16685]
sav1 (119910241): scaffold protein salvador [K16686]
yap1 (119882795): transcriptional coactivator YAP1 [K16687]
119895115: transcriptional coactivator YAP1 [K16687]
119916086: FERM domain-containing protein 1 [K16821]
zgc:172136 (119917280): FERM domain-containing protein 1 [K16821]
frmd6 (119910203): FERM domain-containing protein 6 [K16822]
